Pyrimidine catabolism in Thermanaerothrix daxensis GNS 1
Subsystem of EMBL GEMs Thermanaerothrix daxensis GNS 1, a genome-scale metabolic model of Thermanaerothrix daxensis GNS 1. It holds 3 reactions and 1 gene.
The model file names no subsystems; reactions are grouped by the subsystem or pathway that their identifiers have in BiGG, VMH, KEGG or MetaCyc, so a group may be only a fragment of its pathway.

- 5,6-dihydrouracil + H2O -> H+ + N-Carbamoyl-beta-alanine in the cytosol. Dihydropyrimidinase (5,6-dihydrouracil) (EC 3.5.2.2), no gene assigned.
- 2 H+ + H2O + N-Carbamoyl-beta-alanine -> Beta-Alanine + CO2 + Ammonium in the cytosol. B-ureidopropionase (EC 3.5.1.6), no gene assigned.
- 5,6-dihydrouracil + NADP+ <-> H+ + NADPH + Uracil in the cytosol. Dihydrouracil dehydrogenase (NADP) (EC 1.3.1.2), encoded by WP_054521944.1.